Tetrahydrofolate biosynthesis in [Pasteurella] mairii

Class: Cofactor biosynthesis. Proteins placed by automatic annotation (unreviewed entries).

Sub-pathway: 2-amino-4-hydroxy-6-hydroxymethyl-7,8-dihydropteridine diphosphate from 7,8-dihydroneopterin triphosphate
Step 3 of 4: dihydroneopterin aldolase (EC 4.1.2.25); 7,8-dihydroneopterin epimerase (EC 5.1.99.8). Genes: folB (NCTC10699_02067, A0A379B7A3)
  7,8-dihydroneopterin = 6-hydroxymethyl-7,8-dihydropterin + glycolaldehyde [RHEA:10540]
  7,8-dihydroneopterin = 7,8-dihydromonapterin [RHEA:45328]

Sub-pathway: 7,8-dihydrofolate from 2-amino-4-hydroxy-6-hydroxymethyl-7,8-dihydropteridine diphosphate and 4-aminobenzoate
Step 1 of 2: dihydropteroate synthase (EC 2.5.1.15). Genes: folP (NCTC10699_00637, A0A379B4R7)
  (7,8-dihydropterin-6-yl)methyl diphosphate + 4-aminobenzoate = 7,8-dihydropteroate + diphosphate [RHEA:19949]
Step 2 of 2: tetrahydrofolate synthase (EC 6.3.2.17); dihydrofolate synthase (EC 6.3.2.12). Genes: folC (NCTC10699_00774, A0A379B3J7)
  (6S)-5,6,7,8-tetrahydrofolyl-(gamma-L-Glu)(n) + L-glutamate + ATP = (6S)-5,6,7,8-tetrahydrofolyl-(gamma-L-Glu)(n+1) + ADP + phosphate + H(+) [RHEA:10580]
  7,8-dihydropteroate + L-glutamate + ATP = 7,8-dihydrofolate + ADP + phosphate + H(+) [RHEA:23584]
  10-formyltetrahydrofolyl-(gamma-L-Glu)(n) + L-glutamate + ATP = 10-formyltetrahydrofolyl-(gamma-L-Glu)(n+1) + ADP + phosphate + H(+) [RHEA:51904]
  (6R)-5,10-methylenetetrahydrofolyl-(gamma-L-Glu)(n) + L-glutamate + ATP = (6R)-5,10-methylenetetrahydrofolyl-(gamma-L-Glu)(n+1) + ADP + phosphate + H(+) [RHEA:51912]

Sub-pathway: 5,6,7,8-tetrahydrofolate from 7,8-dihydrofolate
Step 1 of 1: dihydrofolate reductase (EC 1.5.1.3). Genes: folA (NCTC10699_00210, A0A379B202)
  (6S)-5,6,7,8-tetrahydrofolate + NADP(+) = 7,8-dihydrofolate + NADPH + H(+) [RHEA:15009]

Not placed at a step:
Other members. Genes: folK (NCTC10699_01216, A0A379B5Q4)
